Vesicle trafficking > post-Golgi trafficking > vesicle tethering > Golgin-mediated tethering > golgin (GC2)
Oryza alta, MapMan bin assignment (PLAZA 5.0)

Identifier: 22.3.4.10.4
Parent bin: Vesicle trafficking > post-Golgi trafficking > vesicle tethering > Golgin-mediated tethering

Genes assigned to this bin (2):
- GWHGAZTO031839
- GWHGAZTO045827
